Carbohydrate-active enzymes of one genome, by CAZy family (locus or protein name [GenBank protein]).
Glycoside Hydrolases (GH) in 69 proteins; GlycosylTransferases (GT) in 45 proteins; Polysaccharide Lyases (PL) in 1 proteins; Carbohydrate Esterases (CE) in 5 proteins; Carbohydrate-Binding Modules (CBM) in 13 proteins

GH1
  BV506_23030 [AUJ47265.1]
  BV506_21470 [AUJ46976.1]
  BV506_15210 [AUJ45877.1]
  BV506_18715 [AUJ46480.1]
  BV506_20040 [AUJ46724.1]
  BV506_22585 [AUJ47182.1]
  BV506_21380 [AUJ46959.1]
  BV506_08985 [AUJ44759.1]
GH2
  BV506_13205 (fragment) [AUJ45515.1]
  BV506_11900 [AUJ45283.1]
GH3
  BV506_10610 [AUJ45049.1]
  BV506_18675 [AUJ46472.1]
GH4
  BV506_11830 [AUJ45269.1]
  BV506_26795 [AUJ47960.1]
  BV506_11355 [AUJ45181.1]
  BV506_02600 [AUJ48131.1]
  BV506_13680 [AUJ45602.1]
  BV506_27215 [AUJ48034.1]
  BV506_01780 [AUJ43478.1]
GH5+CBM35
  BV506_21475 [AUJ46977.1]
GH8
  BV506_26035 [AUJ47826.1]
  BV506_26075 [AUJ47833.1]
GH13
  BV506_02610 [AUJ43626.1]
  BV506_26350 [AUJ47880.1]
  BV506_14495 [AUJ45751.1]
  BV506_17820 [AUJ46328.1]
GH18
  BV506_11165 [AUJ45148.1]
GH19
  BV506_20105 [AUJ46736.1]
GH23
  BV506_01445 [AUJ43415.1]
  BV506_06855 [AUJ44388.1]
  BV506_23310 [AUJ47319.1]
  BV506_17170 (EmtA) [AUJ46211.1]
  BV506_20520 [AUJ46811.1]
  BV506_03775 [AUJ48141.1]
GH23+CBM50+CBM50
  BV506_05010 [AUJ44060.1]
GH24
  BV506_09280 [AUJ44814.1]
  BV506_06765 [AUJ44372.1]
GH31
  BV506_09010 [AUJ44763.1]
  BV506_26805 [AUJ47962.1]
GH32
  BV506_07120 [AUJ44437.1]
  BV506_22650 [AUJ48342.1]
GH33
  BV506_13335 [AUJ45538.1]
GH36
  BV506_00190 [AUJ43186.1]
GH37
  BV506_17160 (TreA) [AUJ46209.1]
  BV506_25965 (TreF) [AUJ47812.1]
GH42
  BV506_02355 [AUJ43578.1]
  BV506_06265 [AUJ44280.1]
GH43
  BV506_04420 [AUJ43956.1]
GH43+CBM91
  BV506_03045 [AUJ43702.1]
  BV506_23410 [AUJ47337.1]
GH53
  BV506_06260 [AUJ44279.1]
GH77
  BV506_25520 [AUJ47726.1]
GH78
  BV506_14795 [AUJ45804.1]
GH102
  BV506_22220 [AUJ47117.1]
GH103
  BV506_21290 [AUJ46941.1]
GH104
  BV506_23815 [AUJ47412.1]
GH105
  BV506_17655 [AUJ46299.1]
GH186
  BV506_10385 (MdoG) [AUJ45008.1]
  BV506_15120 (MdoD) [AUJ45859.1]
GHnc
  BV506_27830 [AUJ48416.1]
  BV506_26340 [AUJ47878.1]
  BV506_13980 [AUJ45657.1]
  BV506_12050 [AUJ45310.1]
  BV506_10565 [AUJ45041.1]
GT2
  BV506_25845 [AUJ47788.1]
  BV506_26095 [AUJ47837.1]
  BV506_11930 [AUJ45289.1]
  BV506_26045 (BcsA) [AUJ47827.1]
  BV506_10390 [AUJ45009.1]
  BV506_26545 [AUJ47917.1]
  BV506_18255 [AUJ46397.1]
  BV506_26480 [AUJ47904.1]
  BV506_26555 [AUJ47919.1]
  BV506_01840 [AUJ43489.1]
GT4
  BV506_26540 [AUJ47916.1]
  BV506_26535 [AUJ47915.1]
  BV506_18355 [AUJ46416.1]
GT4+GT2
  BV506_03025 [AUJ43699.1]
GT5
  BV506_25565 [AUJ47735.1]
GT9
  BV506_26505 [AUJ47909.1]
  BV506_11055 [AUJ48227.1]
  BV506_26520 [AUJ47912.1]
  BV506_26500 [AUJ47908.1]
  BV506_26530 [AUJ47914.1]
GT19
  BV506_04875 [AUJ44035.1]
GT20
  BV506_17670 [AUJ46302.1]
GT26
  BV506_18335 [AUJ46412.1]
  BV506_00670 [AUJ43276.1]
GT28
  BV506_04315 [AUJ43936.1]
GT30
  BV506_26550 [AUJ47918.1]
GT35
  BV506_10070 [AUJ44954.1]
  BV506_25525 [AUJ47727.1]
  BV506_25560 [AUJ47734.1]
GT51
  BV506_24655 [AUJ47563.1]
  BV506_20350 [AUJ46779.1]
  BV506_04715 [AUJ44004.1]
  BV506_25420 [AUJ47706.1]
GT56
  BV506_00660 [AUJ43274.1]
GT73
  BV506_26510 [AUJ47910.1]
GT83
  BV506_25830 [AUJ47785.1]
GT111+GT8
  BV506_18265 [AUJ46399.1]
GT119
  BV506_04310 [AUJ43935.1]
  BV506_07995 [AUJ44589.1]
GT120
  BV506_00665 [AUJ43275.1]
GT121
  BV506_26515 [AUJ47911.1]
GTnc
  BV506_18345 [AUJ46414.1]
  BV506_18340 [AUJ46413.1]
PL22
  BV506_22685 [AUJ47200.1]
CE4
  BV506_14175 [AUJ45694.1]
CE4+GH153
  BV506_01845 (PgaB) [AUJ48119.1]
CE8
  BV506_08670 [AUJ44702.1]
CE9
  BV506_08170 [AUJ44616.1]
CE11
  BV506_04345 [AUJ43942.1]
CBM34+GH13
  BV506_05790 [AUJ44193.1]
CBM41+CBM48+GH13
  BV506_04690 (fragment) [AUJ44000.1]
CBM48+GH13
  BV506_25580 [AUJ47738.1]
  BV506_25575 [AUJ47737.1]
CBM50
  BV506_13920 [AUJ45646.1]
  BV506_21725 (NlpD) [AUJ47022.1]
  BV506_22955 [AUJ47251.1]
  BV506_17565 [AUJ46281.1]

Together, these records describe Klebsiella pneumoniae DT12.